Organism: Brachypodium distachyon
Source: MapMan bin assignment (PLAZA 5.0)

Genes assigned to this bin (3):
- LOC100821091 (kinesin-like protein KIN-13A)
- LOC100838180 (kinesin-like protein KIN-13B)
- LOC100846194 (kinesin-like protein KIN-13A)

MapMan bin: Cytoskeleton organisation > microtubular network > Kinesin microtubule-based motor protein activities > motor protein (Kinesin-13)
Identifier: 20.1.3.11
Parent bin: Cytoskeleton organisation > microtubular network > Kinesin microtubule-based motor protein activities
